Coenzyme F0 biosynthesis in Amycolatopsis umgeniensis

Class: Cofactor biosynthesis. Proteins placed by automatic annotation (unreviewed entries).

Member: 5-amino-6-(D-ribitylamino)uracil--L-tyrosine 4-hydroxyphenyl transferase (EC 2.5.1.147); 7,8-didemethyl-8-hydroxy-5-deazariboflavin synthase (EC 4.3.1.32). Genes: HDA45_006074 (A0A841B9L0)
  5-amino-6-(D-ribitylamino)uracil + L-tyrosine + S-adenosyl-L-methionine = 5-amino-5-(4-hydroxybenzyl)-6-(D-ribitylimino)-5,6-dihydrouracil + 2-iminoacetate + 5'-deoxyadenosine + L-methionine + H(+) [RHEA:55200]
  5-amino-5-(4-hydroxybenzyl)-6-(D-ribitylimino)-5,6-dihydrouracil + S-adenosyl-L-methionine = 7,8-didemethyl-8-hydroxy-5-deazariboflavin + 5'-deoxyadenosine + L-methionine + NH4(+) + H(+) [RHEA:55204]
